# Arginine and proline metabolism - Paenibacillus thiaminolyticus
KEGG pathway pthi00330
Organism: Paenibacillus thiaminolyticus (Prokaryotes > Bacteria > Bacilli > Paenibacillus)
The steps and any description are KEGG's general ones. This genome's genes are matched to them by orthology.
Only part of this genome's gene assignments is listed here.
Class: Metabolism > Amino acid metabolism

[Polyamine biosynthesis, arginine => agmatine => putrescine => spermidine (module M00133, complete in this genome)]
1. L-Arginine => Agmatine. L-Arginine <=> Agmatine + CO2 (R00566, EC 4.1.1.19). Catalysed by arginine decarboxylase: NDS46_09705.
2. Agmatine => Putrescine. Agmatine + H2O <=> Putrescine + Urea (R01157, EC 3.5.3.11). Catalysed by agmatinase: speB (NDS46_00680).
3. New starting compound: S-Adenosyl-L-methionine => S-Adenosylmethioninamine. S-Adenosyl-L-methionine + H+ <=> S-Adenosylmethioninamine + CO2 (R00178, EC 4.1.1.50). Catalysed by S-adenosylmethionine decarboxylase: speD (NDS46_07475), speD (NDS46_13970).
4. S-Adenosylmethioninamine + Putrescine => Spermidine. S-Adenosylmethioninamine + Putrescine <=> 5'-Methylthioadenosine + Spermidine (R01920, EC 2.5.1.16). Catalysed by spermidine synthase: speE (NDS46_00675).

[Proline metabolism (module M00972, complete in this genome)]
1. L-Ornithine <=> L-Glutamate 5-semialdehyde. L-Ornithine + 2-Oxoglutarate <=> L-Glutamate 5-semialdehyde + L-Glutamate (R00667, EC 2.6.1.13). Catalysed by ornithine--oxo-acid transaminase: NDS46_24355.
2. L-Glutamate 5-semialdehyde <=> (S)-1-Pyrroline-5-carboxylate. L-Glutamate 5-semialdehyde <=> (S)-1-Pyrroline-5-carboxylate + H2O (R03314). Non-enzymatic.
3. (S)-1-Pyrroline-5-carboxylate <=> L-Proline. L-Proline + NAD+ <=> (S)-1-Pyrroline-5-carboxylate + NADH + H+ (R01248, EC 1.5.1.2). Catalysed by pyrroline-5-carboxylate reductase: proC (NDS46_17545). Alternatively: L-Proline + NADP+ <=> (S)-1-Pyrroline-5-carboxylate + NADPH + H+ (R01251, EC 1.5.1.2). Catalysed by pyrroline-5-carboxylate reductase: proC.
4. L-Proline => (S)-1-Pyrroline-5-carboxylate. L-Proline + Quinone <=> (S)-1-Pyrroline-5-carboxylate + Hydroquinone (R01253, EC 1.5.5.2). Catalysed by proline dehydrogenase: NDS46_19465.

[Proline biosynthesis, glutamate => proline (module M00015, complete in this genome)]
1. L-Glutamate => L-Glutamyl 5-phosphate. ATP + L-Glutamate <=> ADP + L-Glutamyl 5-phosphate (R00239, EC 2.7.2.11). Catalysed by glutamate 5-kinase: proB (NDS46_17535).
2. L-Glutamyl 5-phosphate => L-Glutamate 5-semialdehyde. L-Glutamate 5-semialdehyde + Orthophosphate + NADP+ <=> L-Glutamyl 5-phosphate + NADPH + H+ (R03313, EC 1.2.1.41). Catalysed by glutamate-5-semialdehyde dehydrogenase: NDS46_17540.
3. L-Glutamate 5-semialdehyde <=> (S)-1-Pyrroline-5-carboxylate. L-Glutamate 5-semialdehyde <=> (S)-1-Pyrroline-5-carboxylate + H2O (R03314). Non-enzymatic.
4. (S)-1-Pyrroline-5-carboxylate <=> L-Proline. Reaction R01251 (proC), as in step 3 of module M00972.

[Further reactions]
- N4-Acetylaminobutanal => 4-Acetamidobutanoate. N4-Acetylaminobutanal + NAD+ + H2O <=> 4-Acetamidobutanoate + NADH + H+ (R05050, EC 1.2.1.3). Catalysed by aldehyde dehydrogenase (NAD+): NDS46_06965, NDS46_13855.
- L-Glutamate 5-semialdehyde => L-Glutamate. L-Glutamate 5-semialdehyde + NADP+ + H2O <=> L-Glutamate + NADPH + H+ (R13148, EC 1.2.1.88). Catalysed by 1-pyrroline-5-carboxylate dehydrogenase: pruA (NDS46_19470).
- L-Arginine => L-Ornithine. L-Arginine + H2O <=> L-Ornithine + Urea (R00551, EC 3.5.3.1). Catalysed by arginase: rocF (NDS46_24350).
- N(omega)-Hydroxyarginine => Nitric oxide. 2 N(omega)-Hydroxyarginine + Reduced flavodoxin + 2 Oxygen <=> 2 L-Citrulline + 2 Nitric oxide + Oxidized flavodoxin + 2 H2O (R11713, EC 1.14.14.47). Catalysed by nitric-oxide synthase, bacterial: NDS46_15150.
- L-Arginine => N(omega)-Hydroxyarginine. 2 L-Arginine + 2 Reduced flavodoxin + 2 Oxygen <=> 2 N(omega)-Hydroxyarginine + 2 Oxidized flavodoxin + 2 H2O (R11712, EC 1.14.14.47). Catalysed by nitric-oxide synthase, bacterial: NDS46_15150.
- 4-Aminobutyraldehyde => 4-Aminobutanoate. 4-Aminobutyraldehyde + NADP+ + H2O <=> 4-Aminobutanoate + NADPH + H+ (R01986, EC 1.2.1.3). Catalysed by aldehyde dehydrogenase (NAD+): NDS46_06965, NDS46_13855.
- 4-Aminobutyraldehyde => 4-Aminobutanoate. 4-Aminobutyraldehyde + NAD+ + H2O <=> 4-Aminobutanoate + NADH + H+ (R02549, EC 1.2.1.3). Catalysed by aldehyde dehydrogenase (NAD+): NDS46_06965, NDS46_13855.
- Putrescine => N-Acetylputrescine. Acetyl-CoA + Putrescine <=> CoA + N-Acetylputrescine (R01154, EC 2.3.1.57). Catalysed by diamine N-acetyltransferase: NDS46_12530, NDS46_19700, NDS46_21405.
- Creatinine <=> Creatine. Creatinine + H2O <=> Creatine (R01884, EC 3.5.2.10). Catalysed by creatinine amidohydrolase: NDS46_21775, NDS46_25520.
- N-Methylhydantoin <=> N-Carbamoylsarcosine. ATP + N-Methylhydantoin + 2 H2O <=> ADP + Orthophosphate + N-Carbamoylsarcosine (R03187, EC 3.5.2.14). Catalysed by N-methylhydantoinase A: NDS46_24805.
- L-Glutamate 5-semialdehyde => L-Glutamate. L-Glutamate 5-semialdehyde + NAD+ + H2O <=> L-Glutamate + NADH + H+ (R00245, EC 1.2.1.88). Catalysed by 1-pyrroline-5-carboxylate dehydrogenase: pruA.
- (S)-1-Pyrroline-5-carboxylate => L-Glutamate. (S)-1-Pyrroline-5-carboxylate + NAD+ + 2 H2O <=> L-Glutamate + NADH + H+ (R00707, EC 1.2.1.88). Catalysed by 1-pyrroline-5-carboxylate dehydrogenase: pruA.
- L-Proline => Hydroxyproline. L-Proline + 2-Oxoglutarate + Oxygen <=> Hydroxyproline + Succinate + CO2 (R01252, EC 1.14.11.2). Catalysed by prolyl 4-hydroxylase: NDS46_20680.
- L-1-Pyrroline-3-hydroxy-5-carboxylate => Hydroxyproline. Hydroxyproline + NAD+ <=> L-1-Pyrroline-3-hydroxy-5-carboxylate + NADH + H+ (R03291, EC 1.5.1.2). Catalysed by pyrroline-5-carboxylate reductase: proC.
- L-1-Pyrroline-3-hydroxy-5-carboxylate => Hydroxyproline. Hydroxyproline + NADP+ <=> L-1-Pyrroline-3-hydroxy-5-carboxylate + NADPH + H+ (R03293, EC 1.5.1.2). Catalysed by pyrroline-5-carboxylate reductase: proC.
- L-4-Hydroxyglutamate semialdehyde => L-erythro-4-Hydroxyglutamate. L-erythro-4-Hydroxyglutamate + NADH + H+ <=> L-4-Hydroxyglutamate semialdehyde + NAD+ + H2O (R05051, EC 1.2.1.88). Catalysed by 1-pyrroline-5-carboxylate dehydrogenase: pruA.
- L-1-Pyrroline-3-hydroxy-5-carboxylate => L-erythro-4-Hydroxyglutamate. L-1-Pyrroline-3-hydroxy-5-carboxylate + NAD+ + 2 H2O <=> L-erythro-4-Hydroxyglutamate + NADH + H+ (R04444, EC 1.2.1.88). Catalysed by 1-pyrroline-5-carboxylate dehydrogenase: pruA.
- L-1-Pyrroline-3-hydroxy-5-carboxylate => L-erythro-4-Hydroxyglutamate. L-1-Pyrroline-3-hydroxy-5-carboxylate + NADP+ + 2 H2O <=> L-erythro-4-Hydroxyglutamate + NADPH + H+ (R04445, EC 1.2.1.88). Catalysed by 1-pyrroline-5-carboxylate dehydrogenase: pruA.

[Modules complete in this genome]
- Polyamine biosynthesis, arginine => agmatine => putrescine => spermidine (M00133)
- Proline biosynthesis, glutamate => proline (M00015)
- Proline degradation, proline => glutamate (M00970)
- Proline metabolism (M00972)
